Nucleotide Salvage Pathway in Pseudoruegeria aquimaris CECT 7680
Subsystem of EMBL GEMs Pseudoruegeria aquimaris CECT 7680, a genome-scale metabolic model of Pseudoruegeria aquimaris CECT 7680. It holds 94 reactions and 54 genes.
The model file names no subsystems; reactions are grouped by the subsystem or pathway that their identifiers have in BiGG, VMH, KEGG or MetaCyc, so a group may be only a fragment of its pathway.

- 2',3'-Cyclic UMP + H2O -> 3'-UMP + H+ in the periplasm. 2',3'-cyclic-nucleotide phosphodiesterase (UMP) (periplasm) (EC 3.1.4.16), encoded by WP_085868530.1.
- 3'-UMP + H2O -> Phosphate + Uridine in the periplasm. 3'-nucleotidase (UMP) (periplasm) (EC 3.1.3.6), encoded by WP_085868530.1.
- 2',3'-Cyclic CMP + H2O -> 3'-cmp + H+ in the periplasm. 2',3'-cyclic-nucleotide phosphodiesterase (CMP) (periplasm) (EC 3.1.4.16), encoded by WP_085868530.1.
- 3'-cmp + H2O -> Cytidine + Phosphate in the periplasm. 3'-nucleotidase (CMP) (periplasm) (EC 3.1.3.6), encoded by WP_085868530.1.
- 2',3'-Cyclic AMP + H2O -> 3'-AMP + H+ in the periplasm. 2',3'-cyclic-nucleotide phosphodiesterase (AMP) (periplasm) (EC 3.1.4.16), encoded by WP_085868530.1.
- 3'-AMP + H2O -> Adenosine + Phosphate in the periplasm. 3'-nucleotidase (AMP) (periplasm) (EC 3.1.3.6), encoded by WP_085868530.1.
- 2',3'-Cyclic GMP + H2O -> 3'-GMP + H+ in the periplasm. 2',3'-cyclic-nucleotide phosphodiesterase (GMP) (periplasm) (EC 3.1.4.16), encoded by WP_085868530.1.
- 3'-GMP + H2O -> Guanosine + Phosphate in the periplasm. 3'-nucleotidase (GMP) (periplasm) (EC 3.1.3.6), encoded by WP_085868530.1.
- AMP + ATP <-> 2 ADP in the cytosol. Adenylate kinase (EC 2.7.4.3), encoded by WP_085868449.1 or WP_085869050.1.
- AMP + GTP <-> ADP + GDP in the cytosol. Adentylate kinase (GTP) (EC 2.7.4.4), encoded by WP_085868449.1 or WP_085869050.1.
- ATP -> CAMP + Diphosphate in the cytosol. Adenylate cyclase (EC 4.6.1.1), no gene assigned.
- CAMP + H2O -> AMP + H+ in the cytosol. 3',5'-cyclic-nucleotide phosphodiesterase (EC 3.1.4.53), encoded by WP_085867350.1.
- AMP + H2O -> Adenine + Alpha-D-Ribose 5-phosphate in the cytosol. AMP nucleosidase (EC 3.2.2.4), encoded by WP_085867816.1.
- Adenine + H+ + H2O -> Hypoxanthine + Ammonium in the cytosol. Adenine deaminase (EC 3.5.4.2), encoded by WP_085867817.1.
- H2O + Hypoxanthine + NAD+ -> H+ + NADH + Xanthine in the cytosol. Hypoxanthine dehydrogenase (EC 1.17.1.4), encoded by WP_085867480.1 or WP_085869630.1 or WP_085869631.1 or (WP_085868851.1 and WP_085868852.1).
- Phosphate + Xanthosine <-> Alpha-D-Ribose 1-phosphate + Xanthine in the cytosol. Purine-nucleoside phosphorylase (Xanthosine) (EC 2.4.2.1), encoded by WP_085868914.1.
- Adenosine + Phosphate <-> Adenine + Alpha-D-Ribose 1-phosphate in the cytosol. Purine-nucleoside phosphorylase (Adenosine) (EC 2.4.2.1), encoded by WP_085868914.1.
- Adenine + 5-Phospho-alpha-D-ribose 1-diphosphate -> AMP + Diphosphate in the cytosol. Adenine phosphoribosyltransferase (EC 2.4.2.8), encoded by WP_085869569.1.
- Deoxyadenosine + Phosphate <-> 2-Deoxy-D-ribose 1-phosphate + Adenine in the cytosol. Purine-nucleoside phosphorylase (Deoxyadenosine) (EC 2.4.2.1), encoded by WP_085868914.1.
- Deoxyuridine + Phosphate <-> 2-Deoxy-D-ribose 1-phosphate + Uracil in the cytosol. Deoxyuridine phosphorylase (EC 2.4.2.4), encoded by WP_085868543.1 or WP_085869361.1.
- Deoxyguanosine + Phosphate <-> 2-Deoxy-D-ribose 1-phosphate + Guanine in the cytosol. Purine-nucleoside phosphorylase (Deoxyguanosine) (EC 2.4.2.4), encoded by WP_085868914.1.
- Deoxyinosine + Phosphate <-> 2-Deoxy-D-ribose 1-phosphate + Hypoxanthine in the cytosol. Purine-nucleoside phosphorylase (Deoxyinosine) (EC 2.4.2.4), encoded by WP_085868914.1.
- Phosphate + Thymidine <-> 2-Deoxy-D-ribose 1-phosphate + Thymine in the cytosol. Thymidine phosphorylase (EC 2.4.2.4), encoded by WP_085868543.1 or WP_085869361.1.
- Hypoxanthine + 5-Phospho-alpha-D-ribose 1-diphosphate -> IMP + Diphosphate in the cytosol. Hypoxanthine phosphoribosyltransferase (Hypoxanthine) (EC 2.4.2.8), encoded by WP_085866843.1 or WP_085867209.1.
- Inosine + Phosphate <-> Hypoxanthine + Alpha-D-Ribose 1-phosphate in the cytosol. Purine-nucleoside phosphorylase (Inosine) (EC 2.4.2.15), encoded by WP_085868914.1.
- Guanosine + Phosphate <-> Guanine + Alpha-D-Ribose 1-phosphate in the cytosol. Purine-nucleoside phosphorylase (Guanosine) (EC 2.4.2.15), encoded by WP_085868914.1.
- Guanine + H+ + H2O -> Ammonium + Xanthine in the cytosol. Guanine deaminase (EC 3.5.4.3), encoded by WP_085870068.1.
- H2O + NAD+ + Xanthine -> H+ + NADH + Urate in the cytosol. Xanthine dehydrogenase (EC 1.17.1.4), encoded by WP_085867480.1 or WP_085869501.1 or WP_085869630.1 or WP_085869631.1 or (WP_085868851.1 and WP_085868852.1).
- 5-Phospho-alpha-D-ribose 1-diphosphate + Xanthine -> Diphosphate + Xanthosine 5'-phosphate in the cytosol. Xanthine phosphoribosyltransferase (EC 2.4.2.8), encoded by WP_085866843.1.
- H2O + Xanthosine 5'-phosphate -> Phosphate + Xanthosine in the cytosol. 5'-nucleotidase (XMP) (EC 3.1.3.5), encoded by WP_085868530.1.
- H2O + Xanthosine -> D-Ribose + Xanthine in the cytosol. Xanthosine hydrolase (EC 3.2.2.1), encoded by WP_085868153.1.
- Guanine + 5-Phospho-alpha-D-ribose 1-diphosphate -> GMP + Diphosphate in the cytosol. Guanine phosphoribosyltransferase (EC 2.4.2.8), encoded by WP_085866843.1 or WP_085867209.1 or WP_085869569.1.
- ATP + GMP <-> ADP + GDP in the cytosol. Guanylate kinase (GMP:ATP) (EC 2.7.4.8), encoded by WP_085867169.1.
- GMP + H2O -> Guanosine + Phosphate in the cytosol. 5'-nucleotidase (GMP) (EC 3.1.3.5), encoded by WP_085868530.1.
- 5-Phospho-alpha-D-ribose 1-diphosphate + Uracil -> Diphosphate + UMP in the cytosol. Uracil phosphoribosyltransferase (EC 2.4.2.9), encoded by WP_085868540.1.
- H2O + UMP -> Phosphate + Uridine in the cytosol. 5'-nucleotidase (UMP) (EC 3.1.3.5), encoded by WP_085868530.1 or WP_085868942.1.
- ATP + UMP <-> ADP + UDP in the cytosol. UMP kinase (EC 2.7.4.4), encoded by WP_085868176.1 or WP_085869901.1.
- ATP + H+ + H2O -> ITP + Ammonium in the cytosol. ATP amine hydrolysis (spontaneous) (EC 3.5.4.18), spontaneous (no gene).
- AMP + ITP <-> ADP + IDP in the cytosol. Adentylate kinase (ITP), encoded by WP_085868449.1 or WP_085869050.1.
- H2O + ITP -> H+ + IDP + Phosphate in the cytosol. Nucleoside-triphosphatase (ITP) (EC 3.6.1.5), encoded by WP_085868534.1.
- H2O + ITP -> H+ + IMP + Diphosphate in the cytosol. Nucleoside triphosphate pyrophosphorylase (itp) (EC 3.6.1.8), encoded by WP_085867595.1.
- Cytosine + H+ + H2O -> Ammonium + Uracil in the cytosol. Cytosine deaminase (EC 3.5.4.1), encoded by WP_085868128.1 or WP_085869514.1.
- ATP + CMP <-> ADP + CDP in the cytosol. Cytidylate kinase (CMP) (EC 2.7.4.25), encoded by WP_085869901.1.
- ATP + CDP <-> ADP + CTP in the cytosol. Nucleoside-diphosphate kinase (ATP:CDP) (EC 2.7.4.6), encoded by WP_085867722.1 or WP_085868449.1.
- CTP + H2O -> CDP + H+ + Phosphate in the cytosol. Nucleoside-triphosphatase (CTP) (EC 3.6.1.5), encoded by WP_085868534.1.
- CDP + Reduced thioredoxin -> DCDP + H2O + Oxidized thioredoxin in the cytosol. Ribonucleoside-diphosphate reductase (CDP) (EC 1.17.4.1), encoded by WP_085866839.1 or WP_085867574.1 or WP_085868841.1 or WP_085869062.1.
- ATP + DCMP <-> ADP + DCDP in the cytosol. Cytidylate kinase (dCMP) (EC 2.7.4.25), encoded by WP_085869901.1.
- ATP + DCDP <-> ADP + DCTP in the cytosol. Nucleoside-diphosphate kinase (ATP:dCDP) (EC 2.7.4.6), encoded by WP_085867722.1 or WP_085868449.1.
- DCTP + H2O -> DCMP + H+ + Diphosphate in the cytosol. Nucleoside triphosphate pyrophosphorylase (dctp) (EC 3.6.1.65), encoded by WP_085867630.1 or WP_085868151.1.
- DCMP + H2O -> Deoxycytidine + Phosphate in the cytosol. 5'-nucleotidase (dCMP) (EC 3.1.3.89), encoded by WP_085868530.1.
- Deoxycytidine + H+ + H2O -> Deoxyuridine + Ammonium in the cytosol. Deoxycytidine deaminase (EC 3.5.4.5), encoded by WP_085868544.1.
- ATP + Deoxyuridine -> ADP + DUMP + H+ in the cytosol. Deoxyuridine kinase (ATP:Deoxyuridine) (EC 2.7.1.21), encoded by WP_085869039.1.
- DUMP + H2O -> Deoxyuridine + Phosphate in the cytosol. 5'-nucleotidase (dUMP) (EC 3.1.3.89), encoded by WP_085868530.1 or WP_085868942.1.
- ATP + DUMP <-> ADP + DUDP in the cytosol. Uridylate kinase (dUMP) (EC 2.7.4.9), encoded by WP_085868176.1.
- ATP + DUDP <-> ADP + DUTP in the cytosol. Nucleoside-diphosphate kinase (ATP:dUDP) (EC 2.7.4.6), encoded by WP_085867722.1 or WP_085868449.1.
- DUTP + H2O -> DUMP + H+ + Diphosphate in the cytosol. DUTP diphosphatase (EC 3.6.1.23), encoded by WP_085868885.1.
- CDP + Glutaredoxin (reduced) -> DCDP + Glutaredoxin (oxidized) + H2O in the cytosol. Ribonucleoside-diphosphate reductase (CDP) (glutaredoxin), no gene assigned.
- CTP + H2O -> CMP + H+ + Diphosphate in the cytosol. Nucleoside triphosphate pyrophosphorylase (ctp) (EC 3.6.1.8), encoded by WP_085867630.1 or WP_085868151.1.
- 2 GTP -> 2 Diphosphate + Cyclic diguanosine monophosphate in the cytosol. Diguanylate cyclase, encoded by WP_085866621.1 or WP_085867199.1 or WP_085867666.1 or WP_085867689.1 or WP_085868382.1 or WP_085868425.1 or WP_085869718.1 or WP_085869719.1 or WP_085869882.1.
- GTP + H+ + H2O -> Ammonium + XTP in the cytosol. GTP amine hydrolysis (spontaneous), spontaneous (no gene).
- H2O + XTP -> H+ + Diphosphate + Xanthosine 5'-phosphate in the cytosol. Nucleoside triphosphate pyrophosphorylase (xtp) (EC 3.6.1.66), encoded by WP_085867595.1.
- H2O + 5-Phosphoguanylyl(3->5)guanosine -> 2 GMP + H+ in the cytosol. Linear diguanylate phosphodiesterase, no gene assigned.
- ATP + GDP <-> ADP + GTP in the cytosol. Nucleoside-diphosphate kinase (ATP:GDP) (EC 2.7.4.6), encoded by WP_085867722.1 or WP_085868449.1.
- ATP + UDP <-> ADP + UTP in the cytosol. Nucleoside-diphosphate kinase (ATP:UDP) (EC 2.7.4.6), encoded by WP_085867722.1 or WP_085868449.1.
- H2O + UTP -> H+ + Diphosphate + UMP in the cytosol. Nucleoside triphosphate pyrophosphorylase (utp) (EC 3.6.1.8), encoded by WP_085868151.1.
- ATP + H+ + Nicotinate D-ribonucleotide <-> Deamino-NAD+ + Diphosphate in the cytosol. Nicotinate-nucleotide adenylyltransferase (EC 2.7.7.18), encoded by WP_085867037.1.
- CMP + H2O -> Cytidine + Phosphate in the cytosol. 5'-nucleotidase (CMP) (EC 3.1.3.91), encoded by WP_085868530.1.
- Cytidine + H+ + H2O -> Ammonium + Uridine in the cytosol. Cytidine deaminase (EC 3.5.4.5), encoded by WP_085868544.1.
- AMP + H2O -> Adenosine + Phosphate in the cytosol. 5'-nucleotidase (AMP) (EC 3.1.3.5), encoded by WP_085868530.1.
- Adenosine + H+ + H2O -> Inosine + Ammonium in the cytosol. Adenosine deaminase (EC 3.5.4.4), encoded by WP_085868541.1.
- H2O + Inosine -> Hypoxanthine + D-Ribose in the cytosol. Inosine hydrolase (EC 3.2.2.8), encoded by WP_085868153.1.
- Adenosine + ATP -> ADP + AMP + H+ in the cytosol. Adenosine kinase (EC 2.7.1.74), encoded by WP_085867932.1 or WP_085868449.1 or WP_085869050.1.
- GTP + H2O -> GDP + H+ + Phosphate in the cytosol. Nucleoside-triphosphatase (GTP) (EC 3.6.5.6), encoded by WP_085868534.1.
- GTP + H2O -> GMP + H+ + Diphosphate in the cytosol. Nucleoside triphosphate pyrophosphorylase (gtp) (EC 3.6.1.8), encoded by WP_085867630.1 or WP_085868151.1.
- ATP + H2O -> AMP + H+ + Diphosphate in the cytosol. Nucleoside triphosphate pyrophosphorylase (atp) (EC 3.6.1.8), encoded by WP_085868151.1.
- ADP + Reduced thioredoxin -> DADP + H2O + Oxidized thioredoxin in the cytosol. Ribonucleoside-diphosphate reductase (ADP) (EC 1.17.4.1), encoded by WP_085866839.1 or WP_085867574.1 or WP_085868841.1 or WP_085869062.1.
- ATP + DAMP <-> ADP + DADP in the cytosol. Deoxyadenylate kinase (EC 2.7.4.3), encoded by WP_085867608.1 or WP_085868449.1 or WP_085869050.1.
- ATP + DADP <-> ADP + DATP in the cytosol. Nucleoside-diphosphate kinase (ATP:dADP) (EC 2.7.4.6), encoded by WP_085867722.1 or WP_085868449.1.
- DATP + H2O -> DAMP + H+ + Diphosphate in the cytosol. Nucleoside triphosphate pyrophosphorylase (datp) (EC 3.6.1.19), encoded by WP_085868151.1.
- DAMP + H2O -> Deoxyadenosine + Phosphate in the cytosol. 5'-nucleotidase (dAMP) (EC 3.1.3.89), encoded by WP_085868530.1.
- Deoxyadenosine + H+ + H2O -> Deoxyinosine + Ammonium in the cytosol. Deoxyadenosine deaminase (EC 3.5.4.4), encoded by WP_085868541.1.
- GDP + Reduced thioredoxin -> DGDP + H2O + Oxidized thioredoxin in the cytosol. Ribonucleoside-diphosphate reductase (GDP) (EC 1.17.4.1), encoded by WP_085866839.1 or WP_085867574.1 or WP_085868841.1 or WP_085869062.1.
- ATP + DGMP <-> ADP + DGDP in the cytosol. Deoxyguanylate kinase (dGMP:ATP) (EC 2.7.4.8), encoded by WP_085867169.1.
- ATP + DGDP <-> ADP + DGTP in the cytosol. Nucleoside-diphosphate kinase (ATP:dGDP) (EC 2.7.4.6), encoded by WP_085867722.1 or WP_085868449.1.
- DGTP + H2O -> DGMP + H+ + Diphosphate in the cytosol. Nucleoside triphosphate pyrophosphorylase (dgtp) (EC 3.6.1.19), encoded by WP_085867630.1 or WP_085868151.1.
- DGMP + H2O -> Deoxyguanosine + Phosphate in the cytosol. 5'-nucleotidase (dGMP) (EC 3.1.3.89), encoded by WP_085868530.1.
- DGTP + H2O -> Deoxyguanosine + Inorganic triphosphate in the cytosol. Nucleoside triphosphate tripolyhydrolase (EC 3.1.5.1), encoded by WP_085866803.1.
- Reduced thioredoxin + UDP -> DUDP + H2O + Oxidized thioredoxin in the cytosol. Ribonucleoside-diphosphate reductase (UDP) (EC 1.17.4.1), encoded by WP_085866839.1 or WP_085867574.1 or WP_085868841.1 or WP_085869062.1.
- ATP + Flavodoxin (reduced) - obsolete -> DATP + H2O + Flavodoxin (oxidized) - obsolete in the cytosol. Ribonucleoside-triphosphate reductase (ATP) (flavodoxin), no gene assigned.
- ATP + DTMP <-> ADP + DTDP in the cytosol. DTMP kinase (EC 2.7.4.9), encoded by WP_085868044.1.
- ATP + DTDP <-> ADP + DTTP in the cytosol. Nucleoside-diphosphate kinase (ATP:dTDP) (EC 2.7.4.6), encoded by WP_085867722.1 or WP_085868449.1.
- DTTP + H2O -> DTMP + H+ + Diphosphate in the cytosol. Nucleoside triphosphate pyrophosphorylase (dttp) (EC 3.6.1.19), encoded by WP_085868151.1.
- DTMP + H2O -> Phosphate + Thymidine in the cytosol. 5'-nucleotidase (dTMP) (EC 3.1.3.89), encoded by WP_085868530.1 or WP_085868942.1.
- ATP + Thymidine -> ADP + DTMP + H+ in the cytosol. Thymidine kinase (ATP:thymidine) (EC 2.7.1.21), encoded by WP_085869039.1.

Genes: WP_085868530.1, WP_085868541.1, WP_085867817.1, WP_085868449.1, WP_085869050.1, WP_085867932.1, WP_085869569.1, WP_085867816.1, WP_085868128.1, WP_085869514.1, WP_085868544.1, WP_085869901.1, WP_085867608.1, WP_085867169.1, WP_085866621.1, WP_085867199.1, WP_085867666.1, WP_085867689.1, WP_085868382.1, WP_085868425.1, WP_085869718.1, WP_085869719.1, WP_085869882.1, WP_085868044.1, WP_085869039.1, WP_085868543.1, WP_085869361.1, WP_085868885.1, WP_085870068.1, WP_085866843.1, WP_085867209.1, WP_085867480.1, WP_085869630.1, WP_085869631.1, WP_085868851.1, WP_085868852.1, WP_085868153.1, WP_085867722.1, WP_085867037.1, WP_085868942.1, WP_085868534.1, WP_085867630.1, WP_085868151.1, WP_085867595.1, WP_085866803.1, WP_085867350.1, WP_085868914.1, WP_085866839.1, WP_085867574.1, WP_085868841.1, WP_085869062.1, WP_085868176.1, WP_085868540.1, WP_085869501.1